Butanoate metabolism - Campylobacter insulaenigrae
KEGG pathway cis00650
Organism: Campylobacter insulaenigrae (Prokaryotes > Bacteria > Campylobacterota > Campylobacter)
Projected from a reference pathway through KEGG orthologs, so not all of it need apply to this organism.
Class: Metabolism > Carbohydrate metabolism

Reactions:
* Succinate <=> Fumarate. Quinone + Succinate <=> Hydroquinone + Fumarate (R02164, EC 1.3.5.1). Catalysed by succinate dehydrogenase flavoprotein subunit: frdA (CINS_0328); succinate dehydrogenase iron-sulfur subunit: frdB (CINS_0329); succinate dehydrogenase subunit C: frdC (CINS_0327).
* Pyruvate => (S)-2-Acetolactate. (S)-2-Acetolactate + CO2 <=> 2 Pyruvate (R00226, EC 2.2.1.6). Catalysed by acetolactate synthase I/II/III large subunit: ilvI (CINS_0793); acetolactate synthase I/III small subunit: ilvH (CINS_0792).
* Pyruvate => Acetyl-CoA. 2 Reduced ferredoxin + Acetyl-CoA + CO2 + 2 H+ <=> 2 Oxidized ferredoxin + Pyruvate + CoA (R01196, EC 1.2.7.1, 1.2.7.11). Catalysed by 2-oxoglutarate/2-oxoacid ferredoxin oxidoreductase subunit alpha: oorA (CINS_0796); 2-oxoglutarate/2-oxoacid ferredoxin oxidoreductase subunit beta: oorB (CINS_0795); pyruvate-ferredoxin/flavodoxin oxidoreductase: por (CINS_0371).
